# Ascorbate and aldarate metabolism - Fischerella sp. NIES-3754
KEGG pathway fis00053
Organism: Fischerella sp. NIES-3754 (Prokaryotes > Bacteria > Cyanobacteriota > Fischerella)
Projected from a reference pathway through KEGG orthologs, so not all of it need apply to this organism.
Class: Metabolism > Carbohydrate metabolism

Reactions
- UDP-glucose => UDP-glucuronate. UDP-glucose + H2O + 2 NAD+ <=> UDP-glucuronate + 2 NADH + 2 H+ (R00286, EC 1.1.1.22). Catalysed by UDPglucose 6-dehydrogenase: FIS3754_14580.
- D-Glucuronolactone <=> D-Glucarate. D-Glucuronolactone + NAD+ + 2 H2O <=> D-Glucarate + NADH + H+ (R02957, EC 1.2.1.3). Catalysed by aldehyde dehydrogenase (NAD+): FIS3754_13750.
- 2,5-Dioxopentanoate <=> 2-Oxoglutarate. 2,5-Dioxopentanoate + NADP+ + H2O <=> 2-Oxoglutarate + NADPH + H+ (R00264, EC 1.2.1.3). Catalysed by aldehyde dehydrogenase (NAD+): FIS3754_13750.

Compounds on the reference map, across all species
Pyruvate; 2-Oxoglutarate; UDP-glucose; Ascorbate; GDP-mannose; myo-Inositol; UDP-glucuronate; D-Glucuronate; D-Arabinose; D-Xylulose 5-phosphate; L-Arabinose; D-Galacturonate; 2,5-Dioxopentanoate; L-Arabinonate; D-Tagaturonate; UDP-D-galacturonate; 3-Dehydro-L-gulonate; D-Arabinono-1,4-lactone; 5-Dehydro-4-deoxy-D-glucarate; 2-Dehydro-3-deoxy-L-arabinonate; L-Gulonate; D-Glucarate; D-Arabinonate; D-Galactarate; L-Gulono-1,4-lactone; Monodehydroascorbate; L-Ribulose 5-phosphate; L-Arabinono-1,4-lactone; L-Galactono-1,4-lactone; 2-Hydroxy-3-oxopropanoate; Threonate; L-Galactose; GDP-L-galactose; D-Glucuronolactone; beta-D-Glucuronoside; 3-Dehydro-L-threonate; L-xylo-Hexulonolactone; L-Xylulose 5-phosphate; 2-Dehydro-3-deoxy-D-xylonate; 2-Dehydro-3-deoxy-D-glucarate; 1-Phospho-alpha-D-galacturonate; (4R,5S)-4,5,6-Trihydroxy-2,3-dioxohexanoate; D-Glucuronate 1-phosphate; L-Xylonate; L-Lyxonate; Dehydroascorbate; Dehydro-D-arabinono-1,4-lactone; 3-Dehydro-L-gulonate 6-phosphate; L-Gulose; L-Gulose 1-phosphate; GDP-L-gulose; beta-L-Galactose 1-phosphate; L-Galactonate; L-Ascorbate 6-phosphate; D-Galactaro-1,5-lactone; D-Galactaro-1,4-lactone; L-Galactono-1,5-lactone

Related pathways
- Citrate cycle (TCA cycle); Pentose and glucuronate interconversions; Fructose and mannose metabolism; Amino sugar and nucleotide sugar metabolism; Glyoxylate and dicarboxylate metabolism
